# Protein modification > phosphorylation > atypical protein kinase (ABC1)

Organism: Physcomitrium patens
Source: MapMan bin assignment (MapMan store resource 542)

Genes assigned to this bin (24):
pp3c1_33470v3.1, pp3c9_4120v3.1, pp3c10_18310v3.1, pp3c18_17830v3.1, pp3c7_11740v3.1, pp3c13_6150v3.1, pp3c27_4700v3.1, pp3c17_21120v3.1, pp3c16_18060v3.1, pp3c5_19100v3.1, pp3c20_15470v3.1, pp3c6_29720v3.1, pp3c5_15400v3.1, pp3c6_18430v3.1, pp3c15_3930v3.1, pp3c21_15420v3.1, pp3c21_5070v3.1, pp3c3_11650v3.1, pp3c15_19180v3.1, pp3c13_11180v3.1, pp3c15_9220v3.1, pp3c6_24460v3.1, pp3c8_14050v3.1, pp3c24_7050v3.1

Identifier: 18.4.22
Parent bin: Protein modification > phosphorylation
